CDP-diacylglycerol biosynthesis in Circinella minor

Class: Phospholipid metabolism. Proteins placed by automatic annotation (unreviewed entries).

Sub-pathway: CDP-diacylglycerol from sn-glycerol 3-phosphate
Step 3 of 3: phosphatidate cytidylyltransferase (EC 2.7.7.41). Genes: INT45_013867 (A0A8H7RYH4), INT45_007146 (A0A8H7S311), INT45_013448 (A0A8H7S7B2)
  a 1,2-diacyl-sn-glycero-3-phosphate + CTP + H(+) = a CDP-1,2-diacyl-sn-glycerol + diphosphate [RHEA:16229]

Not placed at a step:
Other members. Genes: INT45_011641 (A0A8H7RV69)
